Organism: Capsicum annuum
Source: MapMan bin assignment (PLAZA 5.0)

Genes assigned to this bin (1):
- CAN.G836.69

MapMan bin: Phytohormone action > signalling peptides > NCRP (non-cysteine-rich-peptide) category > CEP-peptide activity > CEP-precursor polypeptide
Identifier: 11.10.1.3.1
Parent bin: Phytohormone action > signalling peptides > NCRP (non-cysteine-rich-peptide) category > CEP-peptide activity
